# Cell cycle organisation > mitosis and meiosis > sister chromatid separation > spindle assembly checkpoint machinery

Organism: Tarenaya hassleriana
Source: MapMan bin assignment (PLAZA 5.0)

Cell cycle organisation > mitosis and meiosis > sister chromatid separation > spindle assembly checkpoint machinery > mitotic checkpoint kinase (BUB1) (1):
THA.LOC104804055

Cell cycle organisation > mitosis and meiosis > sister chromatid separation > spindle assembly checkpoint machinery > checkpoint protein (BUB3) (3):
THA.LOC104815226, THA.LOC104825383, THA.LOC104808613

Cell cycle organisation > mitosis and meiosis > sister chromatid separation > spindle assembly checkpoint machinery > checkpoint protein (MAD1) (1):
THA.LOC104806651

Cell cycle organisation > mitosis and meiosis > sister chromatid separation > spindle assembly checkpoint machinery > checkpoint protein (MAD2) (1):
THA.LOC104805258

Cell cycle organisation > mitosis and meiosis > sister chromatid separation > spindle assembly checkpoint machinery > checkpoint protein (MAD3/BUBR1) (2):
THA.LOC104805020, THA.LOC104816536

Cell cycle organisation > mitosis and meiosis > sister chromatid separation > spindle assembly checkpoint machinery > mitotic checkpoint kinase (MPS1) (2):
THA.LOC104800183 THA.LOC104813647

Cell cycle organisation > mitosis and meiosis > sister chromatid separation > spindle assembly checkpoint machinery > checkpoint protein (TANMEI) (1):
- THA.LOC104811397

Cell cycle organisation > mitosis and meiosis > sister chromatid separation > spindle assembly checkpoint machinery > checkpoint protein (RAD17) (1):
- THA.LOC104800189

Identifier: 13.3.4.5
Parent bin: Cell cycle organisation > mitosis and meiosis > sister chromatid separation
Child terms with annotated genes: Cell cycle organisation > mitosis and meiosis > sister chromatid separation > spindle assembly checkpoint machinery > mitotic checkpoint kinase (BUB1) (1); Cell cycle organisation > mitosis and meiosis > sister chromatid separation > spindle assembly checkpoint machinery > checkpoint protein (BUB3) (3); Cell cycle organisation > mitosis and meiosis > sister chromatid separation > spindle assembly checkpoint machinery > checkpoint protein (MAD1) (1); Cell cycle organisation > mitosis and meiosis > sister chromatid separation > spindle assembly checkpoint machinery > checkpoint protein (MAD2) (1); Cell cycle organisation > mitosis and meiosis > sister chromatid separation > spindle assembly checkpoint machinery > checkpoint protein (MAD3/BUBR1) (2); Cell cycle organisation > mitosis and meiosis > sister chromatid separation > spindle assembly checkpoint machinery > mitotic checkpoint kinase (MPS1) (2); Cell cycle organisation > mitosis and meiosis > sister chromatid separation > spindle assembly checkpoint machinery > checkpoint protein (TANMEI) (1); Cell cycle organisation > mitosis and meiosis > sister chromatid separation > spindle assembly checkpoint machinery > checkpoint protein (RAD17) (1)
